Pathway: RNA polymerase - Kroppenstedtia pulmonis
KEGG pathway kpul03020
Organism: Kroppenstedtia pulmonis (Prokaryotes > Bacteria > Bacilli > Kroppenstedtia)
Derived from the reference map by orthology, which does not show that the pathway is active here.
Only part of this genome's gene assignments is listed here.
Class: Genetic Information Processing > Transcription

Genes:
rpoB (GXN76_14900): DNA-directed RNA polymerase subunit beta [K03043; EC 2.7.7.6]
rpoC (GXN76_14895): DNA-directed RNA polymerase subunit beta' [K03046; EC 2.7.7.6]
rpoE (GXN76_15685): DNA-directed RNA polymerase subunit delta [K03048]
